A KEGG organism pathway
Organism: Agrobacterium arsenijevicii (Prokaryotes > Bacteria > Alphaproteobacteria > Agrobacterium)
The steps and any description are KEGG's general ones. This genome's genes are matched to them by orthology.
Only part of this genome's gene assignments is listed here.

Genes:
  hutH (AB1J11_024285): histidine ammonia-lyase [K01745; EC 4.3.1.3]

Name of this pathway: Cornified envelope formation - Agrobacterium arsenijevicii
KEGG pathway aars04382
Class: Organismal Systems > Development and regeneration
